Purine biosynthesis in Breznakiella homolactica RmG30

Genome GCF_016616095.2 (Spirochaetota); 14 of 20 orthologous groups present.

- PurF, Glutamine phosphoribosylpyrophosphate amidotransferase (COG0034; EC 2.4.2.14): JFL75_RS17040 (WP_215628644.1, 473 aa)
- PurD, Phosphoribosylamine-glycine ligase (COG0151; EC 6.3.4.13): JFL75_RS17020 (WP_215627871.1, 442 aa)
- PurN, Folate-dependent phosphoribosylglycinamide formyltransferase (COG0299; EC 2.1.2.2): JFL75_RS17030 (WP_223292692.1, 216 aa)
- PurL1, Phosphoribosylformylglycinamidine (FGAM) synthase, synthetase domain (COG0046; EC 6.3.5.3): JFL75_RS15795 (WP_215627639.1, 1335 aa)
- PurL2, Phosphoribosylformylglycinamidine (FGAM) synthase, glutamine amidotransferase domain (COG0047; EC 6.3.5.3): JFL75_RS15795 (WP_215627639.1, 1335 aa)
- PurM, Phosphoribosylaminoimidazole (AIR) synthetase (COG0150; EC 6.3.3.1): JFL75_RS17035 (WP_215627873.1, 374 aa)
- PurE, Phosphoribosylcarboxyaminoimidazole (NCAIR) mutase (COG0041; EC 5.4.99.18): JFL75_RS17050 (WP_215627875.1, 160 aa)
- PurC, Phosphoribosylaminoimidazole-succinocarboxamide (SAICAR) synthase (COG0152; EC 6.3.2.6): JFL75_RS17045 (WP_215627874.1, 244 aa)
- PurB, Adenylosuccinate lyase (COG0015; EC 4.3.2.2): JFL75_RS16455 (WP_215627761.1, 494 aa)
- PurH, Phosphoribosylaminoimidazolecarboxamide formyltransferase (AICAR transformylase) (COG0138; EC 2.1.2.3): JFL75_RS17025 (WP_215627872.1, 539 aa)
- PurA, Adenylosuccinate synthase (COG0104; EC 6.3.4.4): JFL75_RS16465 (WP_215627763.1, 409 aa)
- GuaB, IMP dehydrogenase/GMP reductase (COG0516; EC 1.1.1.205): JFL75_RS16460 (WP_215627762.1, 478 aa)
- GuaA1, GMP synthase, glutamine amidotransferase domain (COG0518; EC 6.3.5.2): JFL75_RS16470 (WP_215627764.1, 550 aa)
- GuaA2, GMP synthase, PP-ATPase domain/subunit (COG0519; EC 6.3.5.2): JFL75_RS16470 (WP_215627764.1, 550 aa)
Not found in this genome: PurT (COG0027), PurU (COG0788), PurS (COG1828), PurK (COG0026), PurP (COG1759), PurO (COG3363)
